Organism: Evansella cellulosilytica DSM 2522. Proteins placed by automatic annotation (unreviewed entries).

Sub-pathway: S-methyl-5-thio-alpha-D-ribose 1-phosphate from S-methyl-5'-thioadenosine (hydrolase route)
Step 1 of 2: adenosylhomocysteine nucleosidase (EC 3.2.2.9); methylthioadenosine nucleosidase (EC 3.2.2.16). Genes: mtnN (Bcell_1544, E6TVC3)
  S-methyl-5'-thioadenosine + H2O = 5-(methylsulfanyl)-D-ribose + adenine [RHEA:13617]
  5'-deoxyadenosine + H2O = 5-deoxy-D-ribose + adenine [RHEA:29859]
  S-adenosyl-L-homocysteine + H2O = S-(5-deoxy-D-ribos-5-yl)-L-homocysteine + adenine [RHEA:17805]

Not placed at a step:
Other members. Genes: Bcell_3270 (E6U166)

Pathway: L-methionine biosynthesis via salvage pathway (amino-acid biosynthesis) in Evansella cellulosilytica DSM 2522.
